# Carbohydrate metabolism > plastidial glycolysis > glyceraldehyde 3-phosphate dehydrogenase

Organism: Marchantia polymorpha
Source: MapMan bin assignment (MapMan store resource 538)

Genes assigned to this bin (2):
- mapoly0035s0014
- mapoly0035s0073

Identifier: 3.12.4
Parent bin: Carbohydrate metabolism > plastidial glycolysis
